L-lysine degradation via saccharopine pathway in Legionella worsleiensis

Class: Amino-acid degradation. Proteins placed by automatic annotation (unreviewed entries).

Sub-pathway: glutaryl-CoA from L-lysine
Step 6 of 6: dihydrolipoyllysine-residue succinyltransferase (EC 2.3.1.61). Genes: sucB (Lwor_1550, A0A0W1AFK4)
  N(6)-[(R)-dihydrolipoyl]-L-lysyl-[protein] + succinyl-CoA = N(6)-[(R)-S(8)-succinyldihydrolipoyl]-L-lysyl-[protein] + CoA [RHEA:15213]
